nucleotide metabolism > phosphotransfer and pyrophosphatases > adenylate kinase;S-assimilation
Chlamydomonas reinhardtii, MapMan bin assignment (MapMan 3, JGI v5.5)

Parent bin: nucleotide metabolism > phosphotransfer and pyrophosphatases
Child terms with annotated genes: nucleotide metabolism > phosphotransfer and pyrophosphatases > adenylate kinase;S-assimilation > APS (1)

nucleotide metabolism > phosphotransfer and pyrophosphatases > adenylate kinase;S-assimilation > APS (1):
- CHLRE_03g203850v5 (uncharacterized protein)
